# Cagra.1629s0007 targets

Organism: Capsella grandiflora
Source: PlantRegMap
Method: promoter motif matches that lie in conserved elements or pass the FunTFBS conservation filter

Targets with a functional binding site (FunTFBS) (13):
Cagra.0926s0123, Cagra.0925s0077, Cagra.0568s0109, Cagra.1873s0003, Cagra.1822s0082, Cagra.0301s0111, Cagra.0698s0031, Cagra.5163s0012, Cagra.2238s0028, Cagra.2407s0002, Cagra.8209s0006, Cagra.2637s0016, Cagra.1062s0009

Targets with a motif in a conserved element (110):
Cagra.1517s0004, Cagra.1225s0104, Cagra.2235s0028, Cagra.0316s0071, Cagra.1642s0055, Cagra.0612s0051, Cagra.2007s0019, Cagra.11220s0006, Cagra.5414s0027, Cagra.5414s0045, Cagra.0149s0011, Cagra.4306s0014, Cagra.3807s0012, Cagra.1655s0021, Cagra.4395s0109, Cagra.2231s0002, Cagra.0062s0038, Cagra.2098s0070, Cagra.0004s0003, Cagra.1968s0012, Cagra.4686s0012, Cagra.0932s0015, Cagra.0566s0019, Cagra.6372s0005, Cagra.0839s0006,
Cagra.2961s0012, Cagra.0202s0028, Cagra.1157s0008, Cagra.1036s0058, Cagra.3374s0004, Cagra.9217s0012, Cagra.6414s0003, Cagra.4849s0013, Cagra.1681s0047, Cagra.3517s0004, Cagra.2179s0045, Cagra.10427s0022, Cagra.0666s0017, Cagra.6152s0005, Cagra.0263s0003, Cagra.3166s0021, Cagra.4306s0008, Cagra.2460s0035, Cagra.1504s0027, Cagra.1671s0210, Cagra.5588s0019, Cagra.15036s0037, Cagra.1954s0003, Cagra.0578s0055, Cagra.4243s0024,
Cagra.0077s0019, Cagra.0716s0052, Cagra.2350s0068, Cagra.0605s0038, Cagra.2098s0071, Cagra.3954s0013, Cagra.0716s0027, Cagra.0844s0034, Cagra.0909s0027, Cagra.3517s0013, Cagra.0056s0020, Cagra.0751s0018, Cagra.2848s0019, Cagra.3641s0025, Cagra.3025s0005, Cagra.0133s0090, Cagra.1508s0072, Cagra.0683s0006, Cagra.1671s0172, Cagra.0558s0002, Cagra.0917s0032, Cagra.12117s0008, Cagra.6594s0017, Cagra.8346s0001, Cagra.2235s0029,
Cagra.0345s0006, Cagra.1508s0172, Cagra.2991s0029, Cagra.1103s0006, Cagra.4648s0002, Cagra.2692s0018, Cagra.5557s0008, Cagra.15822s0007, Cagra.10427s0021, Cagra.1268s0028, Cagra.3132s0013, Cagra.2374s0026, Cagra.1517s0003, Cagra.1517s0045, Cagra.2471s0045, Cagra.10399s0006, Cagra.6152s0004, Cagra.2098s0018, Cagra.0690s0048, Cagra.0342s0026, Cagra.0596s0022, Cagra.1597s0006, Cagra.1655s0053, Cagra.0133s0089, Cagra.9217s0021,
Cagra.4031s0038, Cagra.0925s0011, Cagra.1383s0015, Cagra.4326s0004, Cagra.2407s0003, Cagra.0117s0006, Cagra.3807s0022, Cagra.2925s0044, Cagra.0342s0057, Cagra.3517s0006
